Organism: Alternaria alternata. Proteins placed by automatic annotation (unreviewed entries).

Sub-pathway: dehydro-D-arabinono-1,4-lactone from D-arabinose
Step 2 of 2: D-arabinono-1,4-lactone oxidase (EC 1.1.3.37). Genes: CC77DRAFT_1022132 (A0A177DHA6)
  D-arabinono-1,4-lactone + O2 = dehydro-D-arabinono-1,4-lactone + H2O2 + H(+) [RHEA:23756]

Pathway: D-erythroascorbate biosynthesis (cofactor biosynthesis) in Alternaria alternata.
